One subsystem of 16bestgem Fistulifera solaris, a genome-scale metabolic model of Fistulifera solaris: 4 reactions and 18 genes.

reaction | equation | compartment | EC | gene rule | PMID
2-aceto-2-hydroxy-butyrate synthase | H+ + pyruvate + 2-oxobutanoate -> (S)-2-aceto-2-hydroxybutanoate + CO2 | cytosol | - | (FisN_1Hh101 and FisN_1Lh101) or (FisN_9Lh042 and FisN_9Hh042) | -
branched-chain amino acid aminotransferase | L-isoleucine + 2-oxoglutarate <-> L-glutamate + (3S)-3-methyl-2-oxopentanoate | cytosol | - | (FisN_12Hh339 and FisN_12Lh339) or (FisN_11Hh347 and FisN_11Lh347) or (FisN_5Lh102 and FisN_5Hh102) or (FisN_1Lh304 and FisN_1Hh304) | -
2,3-Dihydroxy-3-methylvalerate dehydratase | (R)-2,3-dihydroxy-3-methylpentanoate -> (3S)-3-methyl-2-oxopentanoate + H2O | cytosol | - | FisN_27Hh073 and FisN_27Lh073 | -
(R)-2-Methylmalate hydro-lyase | (R)-citramalate <-> citraconate + H2O | cytosol | - | (FisN_6Hh385 and FisN_6Lh385) or (FisN_6Hh354 and FisN_6Lh354) | -

Genes: FisN_1Hh101, FisN_1Lh101, FisN_9Lh042, FisN_9Hh042, FisN_12Hh339, FisN_12Lh339, FisN_11Hh347, FisN_11Lh347, FisN_5Lh102, FisN_5Hh102, FisN_1Lh304, FisN_1Hh304, FisN_27Hh073, FisN_27Lh073, FisN_6Hh385, FisN_6Lh385, FisN_6Hh354, FisN_6Lh354

Subsystem: L-isoleucine biosynthesis II